A KEGG organism pathway
Organism: Pogona vitticeps (central bearded dragon) (Eukaryotes > Animals > Reptiles > Squamata)
The steps and any description are KEGG's general ones. This genome's genes are matched to them by orthology.

## Interactions and regulation (reference wiring, genes placed by orthology)
- Key: -> activation, -| inhibition, => induced expression, =| repressed expression, --- binding, -+- dissociation, ..> indirect effect, -/- lost interaction, ... state change.
- LAMC3 group (LAMC3, LAMB4, LAMA2, LAMA1, LAMA3, LAMA5, LAMA4, LAMB1, LAMB2, LAMB3, LAMC1, LAMC2, 110079958 [LAMB2]) -> the complex of ITGB1 + ITGA3
- VCAM1 -> the complex of ITGA9 + ITGB1
- FN1 -> the complex of ITGB1 + ITGA5
- FN1 -> the complex of ITGAV + ITGB1
- COL1A2 group (COL1A2, COL1A1, COL2A1, COL4A6, COL4A3, COL4A4, COL4A2, COL4A1, COL6A3, COL6A6, COL6A2, COL6A1, COL9A1, COL9A2, COL9A3, 110086130 [COL6A]) -> the complex of ITGB1 + ITGA1
- LAMC3 group -> the complex of ITGB1 + ITGA1
- COL1A2 group -> the complex of ITGA2 + ITGB1
- LAMC3 group -> the complex of ITGA2 + ITGB1
- CHAD -> the complex of ITGA2 + ITGB1
- RELN -> the complex of ITGB1 + ITGA3
- COMP group (COMP, THBS4, THBS3, THBS2, THBS1) -> the complex of ITGB1 + ITGA3
- LAMC3 group -> the complex of ITGB1 + ITGA6
- SPP1 -> the complex of ITGA9 + ITGB1
- TNN group (TNN, TNR, TNC, TNXB) -> the complex of ITGA9 + ITGB1
- VCAM1 -> the complex of ITGB1 + ITGA4
- ICAM4 -> the complex of ITGB1 + ITGA4
- MADCAM1 -> the complex of ITGB1 + ITGA4
- CDH1/110076338 [CDH1] -> the complex of ITGAE + ITGB7
- ICAM4 -> the complex of ITGAL + ITGB2
- C3 -> the complex of 110086420 [ITGAM] + ITGB2
- ICAM4 -> the complex of 110086420 [ITGAM] + ITGB2
- FGA/FGB/FGG -> the complex of 110086420 [ITGAM] + ITGB2
- FN1 -> the complex of ITGA8 + ITGB1
- VTN -> the complex of ITGA8 + ITGB1
- TNN group -> the complex of ITGA8 + ITGB1
- FBN1 -> the complex of ITGB1 + ITGA5
- 110085322 [DSPP] -> the complex of ITGB1 + ITGA5
- SPP1 -> the complex of ITGB1 + ITGA5
- COMP group -> the complex of ITGB1 + ITGA5
- SPP1 -> the complex of ITGAV + ITGB1
- VTN -> the complex of ITGAV + ITGB1
- VTN -> the complex of ITGAV + ITGB3
- FN1 -> the complex of ITGAV + ITGB3
- VWF -> the complex of ITGAV + ITGB3
- SPP1 -> the complex of ITGAV + ITGB3
- COL1A2 group -> the complex of ITGA10 + ITGB1
- COL1A2 group -> the complex of ITGA11 + ITGB1
- LAMC3 group -> the complex of ITGB1 + ITGA7
- LAMC3 group -> the complex of ITGA6 + ITGB4
- FN1 -> the complex of ITGA4 + ITGB7
- FN1 -> the complex of ITGB1 + ITGA4
- SPP1 -> the complex of ITGB1 + ITGA4
- COMP group -> the complex of ITGB1 + ITGA4
- MADCAM1 -> the complex of ITGA4 + ITGB7
- VCAM1 -> the complex of ITGA4 + ITGB7
- C3 -> ITGB2
- ICAM4 -> ITGB2
- FGA/FGB/FGG -> ITGB2
- VCAM1 -> ITGB2
- FGA/FGB/FGG -> ITGB2
- the complex of NPNT + FREM1/110077136 [FREM1_2] + FRAS1 -> the complex of ITGA8 + ITGB1
- FN1 -> the complex of ITGA2B + ITGB3
- VWF -> the complex of ITGA2B + ITGB3
- COMP group -> the complex of ITGA2B + ITGB3
- FGA/FGB/FGG -> the complex of ITGA2B + ITGB3
- COMP group -> the complex of ITGAV + ITGB3
- VTN -> the complex of ITGAV + ITGB5
- IBSP -> the complex of ITGAV + ITGB5
- SPP1 -> the complex of ITGAV + ITGB5
- FGA/FGB/FGG -> the complex of ITGAV + ITGB3
- TGFB1 -> the complex of ITGAV + ITGB5
- SPP1 -> the complex of ITGA4 + ITGB7
- FN1 -> ITGB2
- VTN -> the complex of ITGA2B + ITGB3
- FN1 -> the complex of ITGB6 + ITGAV
- TNN group -> the complex of ITGB6 + ITGAV
- FN1 -> the complex of ITGB8 + ITGAV
- 110085322 [DSPP] -> the complex of ITGB6 + ITGAV
- TGFB1 -> the complex of ITGB6 + ITGAV
- TGFB1 -> the complex of ITGB8 + ITGAV
- CHAD group (LAMC3, CHAD, COL1A2, COL1A1, COL2A1, COL4A6, COL4A3, COL4A4, COL4A2, COL4A1, COL6A3, COL6A6, COL6A2, COL6A1, COL9A1, COL9A2, COL9A3, COMP, THBS4, THBS3, THBS2, FREM1, FBN1, FGA, FGB, FGG, LAMB4, FN1, NPNT, LAMA2, LAMA1, TNN, TNR, TNC, TNXB, IBSP, ICAM4, LAMA3, LAMA5, LAMA4, LAMB1, LAMB2, LAMB3, LAMC1, LAMC2, RELN, SPP1, TGFB1, THBS1, C3, VCAM1, VTN, VWF, FRAS1, MADCAM1, CDH1, 110086130 [COL6A], 110077136 [FREM1_2], 110085322 [DSPP], 110079958 [LAMB2], 110076338 [CDH1]) -> the complex of ITGB1 group (ITGB1, ITGB2, ITGB3, ITGB4, ITGB5, ITGB6, ITGB7, ITGB8) + ITGA11 group (ITGA11, ITGA6, ITGA1, ITGA2, ITGA2B, ITGA3, ITGA4, ITGA5, ITGA7, ITGA9, ITGAE, ITGAL, ITGAV, ITGA10, ITGA8, 110086420 [ITGAM])
- the complex of ITGB1 group + ITGA11 group -> FLNA/FLNB; TLN2/TLN1; VCL; PXN; ACTN4/ACTN1; FERMT2/FERMT1/FERMT3; the complex of PARVB/PARVG/PARVA + LIMS1/LIMS2 + ILK; PTK2; SRC
- PXN -> ACTB group (ACTB, ACTG1, 110084444 [ACTB_G1], 110084467 [ACTB_G1], 110084468 [ACTB_G1])
- VCL -> ACTB group
- TLN2/TLN1 -> ACTB group
- FLNA/FLNB -> ACTB group
- the complex of PARVB/PARVG/PARVA + LIMS1/LIMS2 + ILK -> ACTB group; ARHGEF6
- ARHGEF6 -> RAC1/RAC2/RAC3; CDC42
- CDC42 -> ACTB group (indirect effect)
- RAC1/RAC2/RAC3 -> ACTB group (indirect effect)
- ACTN4/ACTN1 -> ACTB group
- SRC -> PIK3R2 group (PIK3R2, PIK3R3, PIK3R1, PIK3CD, PIK3CB, PIK3CA, 110082359 [PIK3CA_B_D])
- PIK3R2 group -> AKT2/AKT3/AKT1 (indirect effect)
- AKT2/AKT3/AKT1 -> MTOR (phosphorylation)
- PTK2 -> PIK3R2 group
- ILK -| GSK3B (phosphorylation)
- ILK -> AKT2/AKT3/AKT1 (phosphorylation)
- GSK3B -| CTNNB1 (phosphorylation)
- CTNNB1 -> CCND1/CCND3/110078878 [CCND3] (indirect effect)
- EGF group (EGF, VEGFD, VEGFC, HGF, IGF1, PDGFA, PDGFB, PGF, PDGFC, PDGFD, VEGFA, VEGFB, 110075606 [PGF]) -> EGFR group (EGFR, ERBB2, FLT1, FLT4, IGF1R, KDR, MET, PDGFRA, PDGFRB, 110074293 [FLT1])
- EGFR group --- NCK2
- NCK2 --- LIMS1/LIMS2

## Genes
- PIK3CD (110073252): phosphatidylinositol 4,5-bisphosphate 3-kinase catalytic subunit delta isoform isoform X1 [K00922; EC 2.7.1.153]
- PIK3CB (110078719): phosphatidylinositol 4,5-bisphosphate 3-kinase catalytic subunit beta isoform [K00922; EC 2.7.1.153]
- PIK3CA (110081909): phosphatidylinositol 4,5-bisphosphate 3-kinase catalytic subunit alpha isoform isoform X1 [K00922; EC 2.7.1.153]
- 110082359: phosphatidylinositol 4,5-bisphosphate 3-kinase catalytic subunit alpha isoform-like [K00922; EC 2.7.1.153]
- CTNNB1 (110086621): catenin beta-1 isoform X1 [K02105]
- PIK3R2 (110072561): phosphatidylinositol 3-kinase regulatory subunit beta [K02649]
- PIK3R3 (110073778): phosphatidylinositol 3-kinase regulatory subunit gamma isoform X1 [K02649]
- PIK3R1 (110073951): phosphatidylinositol 3-kinase regulatory subunit alpha isoform X1 [K02649]
- GSK3B (110076947): glycogen synthase kinase-3 beta isoform X1 [K03083; EC 2.7.11.26]
- VWF (110074979): von Willebrand factor [K03900]
- FGA (110072770): fibrinogen alpha chain [K03903]
- FGB (110072769): fibrinogen beta chain [K03904]
- FGG (110072771): fibrinogen gamma chain [K03905]
- C3 (110090193): A.superbus venom factor 1-like [K03990]
- EGF (110087292): LOW QUALITY PROTEIN: pro-epidermal growth factor [K04357]
- PDGFA (110090337): platelet-derived growth factor subunit A [K04359]
- EGFR (110081594): epidermal growth factor receptor [K04361; EC 2.7.10.1]
- PDGFRA (110078407): LOW QUALITY PROTEIN: platelet-derived growth factor receptor alpha [K04363; EC 2.7.10.1]
- RAC1 (110082204): ras-related C3 botulinum toxin substrate 1 [K04392]
- CDC42 (110086811): cell division control protein 42 homolog isoform X1 [K04393]
- FLNA (110078614): filamin-A [K04437]
- AKT2 (110075706): RAC-beta serine/threonine-protein kinase [K04456; EC 2.7.11.1]
- AKT3 (110075943): RAC-gamma serine/threonine-protein kinase isoform X1 [K04456; EC 2.7.11.1]
- AKT1 (110090951): RAC-alpha serine/threonine-protein kinase [K04456; EC 2.7.11.1]
- CCND1 (110073542): G1/S-specific cyclin-D1 [K04503]
- COMP (110072531): cartilage oligomeric matrix protein isoform X1 [K04659]
- THBS4 (110073932): thrombospondin-4 [K04659]
- THBS3 (110080993): thrombospondin-3 [K04659]
- THBS2 (110083084): thrombospondin-2 [K04659]
- ERBB2 (110082059): receptor tyrosine-protein kinase erbB-2 isoform X1 [K05083; EC 2.7.10.1]
- IGF1R (110072986): insulin-like growth factor 1 receptor isoform X1 [K05087; EC 2.7.10.1]
- PDGFRB (110086089): platelet-derived growth factor receptor beta [K05089; EC 2.7.10.1]
- 110074293: vascular endothelial growth factor receptor kdr-like isoform X1 [K05096; EC 2.7.10.1]
- FLT1 (110076449): LOW QUALITY PROTEIN: vascular endothelial growth factor receptor 1 [K05096; EC 2.7.10.1]
- FLT4 (110073488): vascular endothelial growth factor receptor 3 isoform X1 [K05097; EC 2.7.10.1]
- KDR (110078415): vascular endothelial growth factor receptor 2 [K05098; EC 2.7.10.1]
- MET (110077032): hepatocyte growth factor receptor isoform X1 [K05099; EC 2.7.10.1]
- VEGFA (110074690): vascular endothelial growth factor A isoform X1 [K05448]
- VEGFD (110075463): vascular endothelial growth factor D [K05449]
- VEGFC (110084103): vascular endothelial growth factor C [K05449]
- PDGFC (110072781): platelet-derived growth factor C isoform X1 [K05450]
- PDGFD (110091114): platelet-derived growth factor D [K05450]
- IGF1 (110084792): insulin-like growth factor I isoform X1 [K05459]
- HGF (110077194): hepatocyte growth factor isoform X1 [K05460]
- LAMC1 (110091308): laminin subunit gamma-1 [K05635]
- LAMB1 (110070347): laminin subunit beta-1 [K05636]
- LAMA2 (110077555): laminin subunit alpha-2 [K05637]
- LAMA1 (110078890): laminin subunit alpha-1 isoform X1 [K05637]
- CDH1 (110076337): cadherin-1 [K05689]
- 110076338: B-cadherin-like [K05689]
- ACTB (110083726): actin, cytoplasmic 1 [K05692]
- 110084444: actin, cytoplasmic 2-like [K05692]
- 110084467: actin, cytoplasmic type 5-like [K05692]
- 110084468: actin, cytoplasmic 3-like isoform X1 [K05692]
- ACTG1 (110089941): actin, cytoplasmic 2 [K05692]
- ACTN4 (110075766): alpha-actinin-4 isoform X1 [K05699]
- ACTN1 (110076389): alpha-actinin-1 isoform X1 [K05699]
- VCL (110077797): vinculin isoform X1 [K05700]
- SRC (110076767): proto-oncogene tyrosine-protein kinase Src isoform X1 [K05704; EC 2.7.10.2]
- FN1 (110081893): fibronectin isoform X1 [K05717]
- ITGAL (110090083): integrin alpha-L [K05718]
- ITGB1 (110082773): integrin beta-1 isoform X1 [K05719]
- PTK2 (110084855): focal adhesion kinase 1 isoform X1 [K05725; EC 2.7.10.2]
- ARHGEF6 (110088177): Rho guanine nucleotide exchange factor 6 [K05729]
- PXN (110088950): paxillin [K05760]
- COL1A2 (110074712): collagen alpha-2(I) chain [K06236]
- COL1A1 (110079135): collagen alpha-1(I) chain [K06236]
- COL4A6 (110074283): collagen alpha-6(IV) chain [K06237]
- COL4A3 (110078449): collagen alpha-3(IV) chain [K06237]
- COL4A4 (110078450): collagen alpha-4(IV) chain [K06237]
- COL4A2 (110080661): collagen alpha-2(IV) chain [K06237]
- COL4A1 (110090761): collagen alpha-1(IV) chain [K06237]
- COL6A3 (110083710): collagen alpha-3(VI) chain isoform X1 [K06238]
- COL6A6 (110086129): collagen alpha-6(VI) chain [K06238]
- 110086130: collagen alpha-6(VI) chain-like [K06238]
- COL6A2 (110091155): collagen alpha-2(VI) chain isoform X1 [K06238]
- COL6A1 (110091157): collagen alpha-1(VI) chain [K06238]
- LAMA3 (110074919): laminin subunit alpha-3 [K06240]
- LAMA5 (110086875): laminin subunit alpha-5 [K06240]
- LAMA4 (110085314): laminin subunit alpha-4 [K06241]
- LAMB2 (110079924): laminin subunit beta-2-like isoform X1 [K06243]
- 110079958: laminin subunit beta-2-like [K06243]
- LAMB3 (110072367): laminin subunit beta-3 [K06244]
- LAMB4 (110080786): laminin subunit beta-4 [K06245]
- LAMC2 (110091307): laminin subunit gamma-2 [K06246]
- LAMC3 (110079604): laminin subunit gamma-3 [K06247]
- CHAD (110091203): chondroadherin [K06248]
- RELN (110077192): reelin [K06249; EC 3.4.21.-]
- SPP1 (110080523): osteopontin [K06250]
- VTN (110084310): vitronectin isoform X1 [K06251]
- TNN (110081656): tenascin-N [K06252]
- TNR (110081672): tenascin-R isoform X1 [K06252]
- TNC (110089883): LOW QUALITY PROTEIN: tenascin [K06252]
- TNXB (110090180): tenascin-X-like [K06252]
- IBSP (110085320): bone sialoprotein 2 [K06253]
- TLN2 (110074573): talin-2 [K06271]
- TLN1 (110082832): LOW QUALITY PROTEIN: talin-1 [K06271]
- ILK (110078157): integrin-linked protein kinase isoform X1 [K06272; EC 2.7.11.1]
- PARVB (110076624): beta-parvin isoform X1 [K06275]
- PARVG (110076628): gamma-parvin [K06275]
- PARVA (110080927): alpha-parvin isoform X1 [K06275]
- 110086420: integrin alpha-M-like [K06461]
- ITGB2 (110087486): integrin beta-2 isoform X1 [K06464]
- ITGA2B (110081352): integrin alpha-IIb [K06476]
- ITGA1 (110073900): integrin alpha-1 [K06480]
- ITGA2 (110073896): integrin alpha-2 [K06481]
- ITGA3 (110079172): integrin alpha-3 isoform X1 [K06482]
- ITGA4 (110086963): integrin alpha-4 [K06483]
- ITGA5 (110071758): integrin alpha-5 [K06484]
- ITGA6 (110086019): integrin alpha-6 isoform X1 [K06485]
- ITGAV (110089997): integrin alpha-V [K06487]
- ITGB3 (110081384): integrin beta-3 [K06493]
- ITGAE (110087409): integrin alpha-E-like [K06524]
- ITGB4 (110085179): integrin beta-4 isoform X1 [K06525]
- VCAM1 (110076519): vascular cell adhesion protein 1 isoform X1 [K06527]
- ICAM4 (110070611): intercellular adhesion molecule 4 [K06581]
- ITGA7 (110073732): integrin alpha-7 isoform X1 [K06583]
- ITGA8 (110085993): integrin alpha-8 [K06584]
- ITGA9 (110084229): integrin alpha-9 [K06585]
- ITGA10 (110088133): integrin alpha-10 [K06586]
- ITGA11 (110086892): integrin alpha-11 [K06587]
- ITGB5 (110090759): integrin beta-5 [K06588]
- ITGB6 (110081565): integrin beta-6 [K06589]
- ITGB7 (110070338): integrin beta-7 isoform X1 [K06590]
- ITGB8 (110072726): integrin beta-8 isoform X1 [K06591]
- MADCAM1 (110079306): mucosal vascular addressin cell adhesion molecule 1 [K06779]
- NPNT (110080457): nephronectin [K06824]
- FBN1 (110077221): fibrillin-1 isoform X1 [K06825]
- MTOR (110073225): serine/threonine-protein kinase mTOR isoform X1 [K07203; EC 2.7.11.1]
- RAC2 (110075970): ras-related C3 botulinum toxin substrate 2 [K07860]
- RAC3 (110091292): ras-related C3 botulinum toxin substrate 3 [K07861]
- COL9A1 (110075009): collagen alpha-1(IX) chain isoform X1 [K08131]
- COL9A2 (110082517): collagen alpha-2(IX) chain [K08131]
- COL9A3 (110084906): collagen alpha-3(IX) chain [K08131]
- 110078878: G1/S-specific cyclin-D3-like isoform X1 [K10152]
- CCND3 (110080664): G1/S-specific cyclin-D3 [K10152]
- TGFB1 (110088538): transforming growth factor beta-1 [K13375]
- THBS1 (110080127): thrombospondin-1 isoform X1 [K16857]
- VEGFB (110083368): vascular endothelial growth factor B [K16858]
- 110075606: snake venom vascular endothelial growth factor toxin HF-like isoform X1 [K16859]
- PGF (110079090): placenta growth factor [K16859]
- FERMT1 (110078975): fermitin family homolog 1 [K17082]
- FERMT2 (110088774): fermitin family homolog 2 isoform X1 [K17083]
- FERMT3 (110083363): fermitin family homolog 3 [K17084]
- PDGFB (110075932): platelet-derived growth factor subunit B isoform X1 [K17386]
- COL2A1 (110071756): collagen alpha-1(II) chain [K19719]
- NCK2 (110074140): NCK adaptor protein 2 [K19862]
- LIMS1 (110074121): LIM and senescent cell antigen-like-containing domain protein 1 isoform X1 [K23354]
- LIMS2 (110075859): LIM and senescent cell antigen-like-containing domain protein 2 isoform X1 [K23354]
- FRAS1 (110090301): extracelluar matrix protein FRAS1 [K23379]
- FREM1 (110073591): FRAS1-related extracelluar matrix protein 1/2 [K23380]
- 110077136: FRAS1-related extracelluar matrix protein 1/2 [K23380]
- 110085322: dentin sialophosphoprotein [K23573]
- FLNB (110082409): filamin-B isoform X1 [K27392]

The pathway described above: Integrin signaling - Pogona vitticeps (central bearded dragon)
KEGG pathway pvt04518
